One subsystem of EMBL GEMs Actinopolyspora mortivallis DSM 44261 HS 1, a genome-scale metabolic model of Actinopolyspora mortivallis DSM 44261 HS 1: 51 reactions and 20 genes.
The model file names no subsystems; reactions are grouped by the subsystem or pathway that their identifiers have in BiGG, VMH, KEGG or MetaCyc, so a group may be only a fragment of its pathway.

1. Acyl-CoA dehydrogenase (butanoyl-CoA), EC 1.3.99.3
   Butanoyl-CoA + FAD ⇌ Crotonoyl-CoA + FADH2  (cytosol)
   Genes: WP_019855292.1 or WP_019856186.1 or WP_026448790.1 or WP_026449178.1

2. 3-hydroxyacyl-CoA dehydratase (3-hydroxybutanoyl-CoA), EC 4.2.1.55
   (S)-3-Hydroxybutanoyl-CoA ⇌ Crotonoyl-CoA + H2O  (cytosol)
   Genes: WP_019853226.1 or WP_019853548.1 or WP_019853767.1 or WP_019855174.1

3. Acyl-CoA dehydrogenase (hexanoyl-CoA), EC 1.3.99.3
   FAD + Hexanoyl-CoA (n-C6:0CoA) ⇌ FADH2 + Trans-Hex-2-enoyl-CoA  (cytosol)
   Genes: WP_019855292.1 or WP_019856186.1 or WP_026448790.1 or WP_026449178.1

4. 3-hydroxyacyl-CoA dehydratase (3-hydroxyhexanoyl-CoA), EC 4.2.1.74
   (S)-3-Hydroxyhexanoyl-CoA ⇌ H2O + Trans-Hex-2-enoyl-CoA  (cytosol)
   Genes: WP_019853226.1 or WP_019853548.1 or WP_019853767.1 or WP_019855174.1

5. Acyl-CoA dehydrogenase (octanoyl-CoA), EC 1.3.99.3
   FAD + Octanoyl-CoA (n-C8:0CoA) ⇌ FADH2 + Trans-Oct-2-enoyl-CoA  (cytosol)
   Genes: WP_019855292.1 or WP_019856186.1 or WP_026448790.1 or WP_026449178.1

6. 3-hydroxyacyl-CoA dehydratase (3-hydroxyoctanoyl-CoA), EC 4.2.1.74
   (S)-3-Hydroxyoctanoyl-CoA ⇌ H2O + Trans-Oct-2-enoyl-CoA  (cytosol)
   Genes: WP_019853226.1 or WP_019853548.1 or WP_019853767.1 or WP_019855174.1

7. Acyl-CoA dehydrogenase (dodecanoyl-CoA), EC 1.3.99.3
   Dodecanoyl-CoA (n-C12:0CoA) + FAD → Trans-Dodec-2-enoyl-CoA + FADH2  (cytosol)
   Genes: WP_019855292.1 or WP_019856186.1 or WP_026448790.1 or WP_026449178.1

8. 3-hydroxyacyl-CoA dehydratase (3-hydroxydodecanoyl-CoA), EC 4.2.1.74
   (S)-3-Hydroxydodecanoyl-CoA ⇌ Trans-Dodec-2-enoyl-CoA + H2O  (cytosol)
   Genes: WP_019853226.1 or WP_019853548.1 or WP_019853767.1 or WP_019855174.1

9. Acyl-CoA dehydrogenase (tetradecanoyl-CoA), EC 1.3.99.3
   FAD + Tetradecanoyl-CoA (n-C14:0CoA) ⇌ FADH2 + Trans-Tetradec-2-enoyl-CoA  (cytosol)
   Genes: WP_019855292.1 or WP_019856186.1 or WP_026448790.1 or WP_026449178.1

10. 3-cis-2-trans-enoyl-CoA isomerase, EC 5.3.3.8
   Tetradecenoyl-CoA (n-C14:1CoA) ⇌ Trans-Tetradec-2-enoyl-CoA  (cytosol)
   Genes: WP_019853226.1 or WP_019853767.1 or WP_019855174.1

11. 3-hydroxyacyl-CoA dehydratase (3-hydroxytetradecanoyl-CoA), EC 4.2.1.74
   (S)-3-Hydroxytetradecanoyl-CoA ⇌ H2O + Trans-Tetradec-2-enoyl-CoA  (cytosol)
   Genes: WP_019853226.1 or WP_019853548.1 or WP_019853767.1 or WP_019855174.1

12. Acyl-CoA dehydrogenase (octadecanoyl-CoA)
   FAD + Stearoyl-CoA (n-C18:0CoA) ⇌ FADH2 + Trans-Octadec-2-enoyl-CoA  (cytosol)
   Genes: WP_019855292.1 or WP_019856186.1 or WP_026448790.1 or WP_026449178.1

13. 3-cis-2-trans-enoyl-CoA isomerase, EC 5.3.3.8
   Octadecenoyl-CoA (n-C18:1CoA) ⇌ Trans-Octadec-2-enoyl-CoA  (cytosol)
   Genes: WP_019853226.1 or WP_019853767.1 or WP_019855174.1

14. 3-hydroxyacyl-CoA dehydratase (3-hydroxyoctadecanoyl-CoA), EC 4.2.1.134
   (S)-3-Hydroxyoctadecanoyl-CoA ⇌ H2O + Trans-Octadec-2-enoyl-CoA  (cytosol)
   Genes: WP_019853226.1 or WP_019853548.1 or WP_019853767.1 or WP_019855174.1

15. 3-cis-2-trans-enoyl-CoA isomerase, EC 5.3.3.8
   Hexadecenoyl-CoA (n-C16:1CoA) ⇌ Trans-Hexadec-2-enoyl-CoA  (cytosol)
   Genes: WP_019853226.1 or WP_019853767.1 or WP_019855174.1

16. Acyl-CoA dehydrogenase (hexadecanoyl-CoA), EC 1.3.99.3
   FAD + Palmitoyl-CoA (n-C16:0CoA) ⇌ FADH2 + Trans-Hexadec-2-enoyl-CoA  (cytosol)
   Genes: WP_019855292.1 or WP_019856186.1 or WP_026448790.1 or WP_026449178.1

17. 3-hydroxyacyl-CoA dehydratase (3-hydroxyhexadecanoyl-CoA), EC 4.2.1.74
   (S)-3-Hydroxyhexadecanoyl-CoA ⇌ H2O + Trans-Hexadec-2-enoyl-CoA  (cytosol)
   Genes: WP_019853226.1 or WP_019853548.1 or WP_019853767.1 or WP_019855174.1

18. Acetyl-CoA C-acetyltransferase, EC 2.3.1.9
   2 Acetyl-CoA ⇌ Acetoacetyl-CoA + CoA  (cytosol)
   Genes: WP_019853108.1 or WP_019853549.1 or WP_019855194.1 or WP_019855285.1 or WP_019856180.1 or WP_033401489.1 or WP_084792098.1

19. 3-hydroxyacyl-CoA dehydrogenase (acetoacetyl-CoA), EC 1.1.1.35
   Acetoacetyl-CoA + H+ + NADH ⇌ (S)-3-Hydroxybutanoyl-CoA + NAD+  (cytosol)
   Genes: WP_019853548.1 or WP_051099258.1

20. 3-hydroxyacyl-CoA dehydrogenase (acetoacetyl-CoA), EC 1.1.1.35
   (S)-3-Hydroxybutanoyl-CoA + NAD+ → Acetoacetyl-CoA + H+ + NADH  (cytosol)
   Genes: WP_019853548.1 or WP_019856083.1

21. 3-ketoacyl-CoA thiolase, EC 2.3.1.9
   Acetoacetyl-CoA + CoA → 2 Acetyl-CoA  (cytosol)
   Genes: WP_019853549.1 or WP_019856180.1

22. Acetyl-CoA C-acyltransferase (butanoyl-CoA) (r), EC 2.3.1.9
   Acetyl-CoA + Butanoyl-CoA ⇌ 3-Oxohexanoyl-CoA + CoA  (cytosol)
   Genes: WP_019853108.1 or WP_019853549.1 or WP_019855285.1 or WP_019856180.1 or WP_033401489.1

23. 3-hydroxyacyl-CoA dehydrogenase (3-oxohexanoyl-CoA), EC 1.1.1.35
   3-Oxohexanoyl-CoA + H+ + NADH ⇌ (S)-3-Hydroxyhexanoyl-CoA + NAD+  (cytosol)
   Genes: WP_019853548.1 or WP_051099258.1

24. 3-hydroxyacyl-CoA dehydrogenase (3-oxohexanoyl-CoA), EC 1.1.1.35
   (S)-3-Hydroxyhexanoyl-CoA + NAD+ → 3-Oxohexanoyl-CoA + H+ + NADH  (cytosol)
   Genes: WP_019853548.1 or WP_019856083.1

25. Acetyl-CoA C-acyltransferase (hexanoyl-CoA) (r), EC 2.3.1.9
   Acetyl-CoA + Hexanoyl-CoA (n-C6:0CoA) ⇌ 3-Oxooctanoyl-CoA + CoA  (cytosol)
   Genes: WP_019853108.1 or WP_019853549.1 or WP_019855285.1 or WP_019856180.1 or WP_033401489.1

26. 3-hydroxyacyl-CoA dehydrogenase (3-oxooctanoyl-CoA), EC 1.1.1.35
   3-Oxooctanoyl-CoA + H+ + NADH ⇌ (S)-3-Hydroxyoctanoyl-CoA + NAD+  (cytosol)
   Genes: WP_019853548.1 or WP_051099258.1

27. 3-hydroxyacyl-CoA dehydrogenase (3-oxooctanoyl-CoA), EC 1.1.1.35
   (S)-3-Hydroxyoctanoyl-CoA + NAD+ → 3-Oxooctanoyl-CoA + H+ + NADH  (cytosol)
   Genes: WP_019853548.1 or WP_019856083.1

28. Acetyl-CoA C-acyltransferase (octanoyl-CoA) (r), EC 2.3.1.9
   Acetyl-CoA + Octanoyl-CoA (n-C8:0CoA) ⇌ 3-Oxodecanoyl-CoA + CoA  (cytosol)
   Genes: WP_019853108.1 or WP_019853549.1 or WP_019855285.1 or WP_019856180.1 or WP_033401489.1

29. 3-hydroxyacyl-CoA dehydrogenase (3-oxodecanoyl-CoA), EC 1.1.1.35
   3-Oxodecanoyl-CoA + H+ + NADH ⇌ (S)-3-Hydroxydecanoyl-CoA + NAD+  (cytosol)
   Genes: WP_019853548.1 or WP_051099258.1

30. 3-hydroxyacyl-CoA dehydratase (3-hydroxydecanoyl-CoA), EC 4.2.1.74
   (S)-3-Hydroxydecanoyl-CoA ⇌ Trans-Dec-2-enoyl-CoA + H2O  (cytosol)
   Genes: WP_019853226.1 or WP_019853548.1 or WP_019853767.1 or WP_019855174.1

31. Acyl-CoA dehydrogenase (decanoyl-CoA), EC 1.3.99.3
   Decanoyl-CoA (n-C10:0CoA) + FAD ⇌ Trans-Dec-2-enoyl-CoA + FADH2  (cytosol)
   Genes: WP_019855292.1 or WP_019856186.1 or WP_026448790.1 or WP_026449178.1

32. 3-hydroxyacyl-CoA dehydrogenase (3-oxodecanoyl-CoA), EC 1.1.1.35
   (S)-3-Hydroxydecanoyl-CoA + NAD+ → 3-Oxodecanoyl-CoA + H+ + NADH  (cytosol)
   Genes: WP_019853548.1 or WP_019856083.1

33. Acetyl-CoA C-acyltransferase (dodecanoyl-CoA) (r), EC 2.3.1.9
   Acetyl-CoA + Dodecanoyl-CoA (n-C12:0CoA) ⇌ 3-Oxotetradecanoyl-CoA + CoA  (cytosol)
   Genes: WP_019853108.1 or WP_019853549.1 or WP_019855285.1 or WP_019856180.1 or WP_033401489.1

34. 3-hydroxyacyl-CoA dehydrogenase (3-oxotetradecanoyl-CoA), EC 1.1.1.35
   3-Oxotetradecanoyl-CoA + H+ + NADH ⇌ (S)-3-Hydroxytetradecanoyl-CoA + NAD+  (cytosol)
   Genes: WP_019853548.1 or WP_051099258.1

35. 3-hydroxyacyl-CoA dehydrogenase (3-oxotetradecanoyl-CoA), EC 1.1.1.35
   (S)-3-Hydroxytetradecanoyl-CoA + NAD+ → 3-Oxotetradecanoyl-CoA + H+ + NADH  (cytosol)
   Genes: WP_019853548.1 or WP_019856083.1

36. Acetyl-CoA C-acyltransferase (tetradecanoyl-CoA) (r), EC 2.3.1.9
   Acetyl-CoA + Tetradecanoyl-CoA (n-C14:0CoA) ⇌ 3-Oxohexadecanoyl-CoA + CoA  (cytosol)
   Genes: WP_019853108.1 or WP_019853549.1 or WP_019855285.1 or WP_019856180.1 or WP_033401489.1

37. 3-hydroxyacyl-CoA dehydrogenase (3-oxohexadecanoyl-CoA), EC 1.1.1.35
   3-Oxohexadecanoyl-CoA + H+ + NADH ⇌ (S)-3-Hydroxyhexadecanoyl-CoA + NAD+  (cytosol)
   Genes: WP_019853548.1 or WP_051099258.1

38. 3-hydroxyacyl-CoA dehydrogenase (3-oxohexadecanoyl-CoA), EC 1.1.1.35
   (S)-3-Hydroxyhexadecanoyl-CoA + NAD+ → 3-Oxohexadecanoyl-CoA + H+ + NADH  (cytosol)
   Genes: WP_019853548.1 or WP_019856083.1

39. Acetyl-CoA acyltransferase (hexadecanoyl-CoA), (r)
   3-Oxooctadecanoyl-CoA + CoA ⇌ Acetyl-CoA + Palmitoyl-CoA (n-C16:0CoA)  (cytosol)
   Genes: WP_019853549.1 or WP_019855285.1 or WP_019856180.1

40. Acetyl-CoA carboxylase, EC 6.4.1.2
   Acetyl-CoA + ATP + Bicarbonate → ADP + H+ + Malonyl-CoA + Phosphate  (cytosol)

41. Malonyl-CoA-ACP transacylase, EC 2.3.1.86
   Acyl carrier protein + Malonyl-CoA ⇌ CoA + Malonyl-[acyl-carrier protein]  (cytosol)
   Genes: WP_026449157.1

42. Fatty acid biosynthesis (n-C14:0)
   Acetoacetyl-ACP + 17 H+ + 5 Malonyl-[acyl-carrier protein] + 12 NADPH → 5 Acyl carrier protein + 5 CO2 + 6 H2O + Myristoyl-ACP (n-C14:0ACP) + 12 NADP+  (cytosol)

43. Acetyl-CoA ACP transacylase, EC 2.3.1.86
   Acyl carrier protein + Acetyl-CoA ⇌ Acetyl-ACP + CoA  (cytosol)
   Genes: WP_019853917.1

44. Beta-ketoacyl-ACP synthase, EC 2.3.1.86
   Acetyl-ACP + H+ + Malonyl-[acyl-carrier protein] → Acyl carrier protein + Acetoacetyl-ACP + CO2  (cytosol)
   Genes: WP_019853917.1

45. Beta-ketoacyl-ACP synthase (2), EC 2.3.1.180
   Acetyl-CoA + H+ + Malonyl-[acyl-carrier protein] → Acetoacetyl-ACP + CO2 + CoA  (cytosol)
   Genes: WP_019853917.1 or WP_033401846.1

46. Malonyl-ACP decarboxylase, EC 4.1.1.87
   H+ + Malonyl-[acyl-carrier protein] → Acetyl-ACP + CO2  (cytosol)
   Genes: WP_019853917.1

47. Acetyl-CoA C-acyltransferase (decanoyl-CoA) (r), EC 2.3.1.9
   3-Oxododecanoyl-CoA + CoA → Acetyl-CoA + Decanoyl-CoA (n-C10:0CoA)  (cytosol)
   Genes: WP_019853108.1 or WP_019853549.1 or WP_019855285.1 or WP_019856180.1 or WP_033401489.1

48. 3-hydroxyacyl-CoA dehydrogenase (3-oxododecanoyl-CoA), EC 1.1.1.35
   3-Oxododecanoyl-CoA + H+ + NADH ⇌ (S)-3-Hydroxydodecanoyl-CoA + NAD+  (cytosol)
   Genes: WP_019853548.1 or WP_051099258.1

49. 3-hydroxyacyl-CoA dehydrogenase (3-oxododecanoyl-CoA), EC 1.1.1.35
   (S)-3-Hydroxydodecanoyl-CoA + NAD+ → 3-Oxododecanoyl-CoA + H+ + NADH  (cytosol)
   Genes: WP_019853548.1 or WP_019856083.1

50. 3-hydroxyacyl-CoA dehydrogenase (3-oxooctadecanoyl-CoA), peroxisomal, EC 1.1.1.35
   3-Oxooctadecanoyl-CoA + H+ + NADH ⇌ (S)-3-Hydroxyoctadecanoyl-CoA + NAD+  (cytosol)
   Genes: WP_019853548.1 or WP_051099258.1

51. 3-hydroxyacyl-CoA dehydrogenase (3-oxooctadecanoyl-CoA), EC 1.1.1.35
   (S)-3-Hydroxyoctadecanoyl-CoA + NAD+ → 3-Oxooctadecanoyl-CoA + H+ + NADH  (cytosol)
   Genes: WP_019853548.1

Subsystem: Membrane Lipid Metabolism